Methionine and cysteine metabolism in Neisseria sicca VK64
Subsystem of AGORA2 Neisseria sicca VK64, a genome-scale metabolic model of Neisseria sicca VK64, version 2.01. It holds 18 reactions and 12 genes.
Reactions are grouped by the subsystem they have in other AGORA2 strains.

1. Methyltransferase, EC 2.1.1.-
   5 Methyltetrahydropteroyltri L glutamate + S-Adenosyl-L-homocysteine + proton ⇌ S-Adenosyl-L-methionine + Tetrahydropteroyltri L glutamate  (cytoplasm)
   Genes: HMPREF1051_RS03280

2. S-adenosylhomocysteine nucleosidase reversible, EC 3.2.2.9
   S-Adenosyl-L-homocysteine + Water ⇌ Adenine + S-Ribosyl-L-homocysteine  (cytoplasm)
   Genes: HMPREF1051_RS10010 and HMPREF1051_RS10010

3. S-ribosylhomocysteine cleavage enzyme, EC 4.4.1.21
   S-Ribosyl-L-homocysteine → 4,5-dihydroxy-2,3-pentanedione + L-homocysteine  (cytoplasm)
   Genes: HMPREF1051_RS07680

4. O-Acetyl-L-homoserine acetate-lyase, EC 2.5.1.49
   O-Acetyl-L-homoserine + Reduced thioredoxin + thiosulfate(2-) ⇌ Acetate + proton + L-homocysteine + Sulfite + Oxidized thioredoxin  (cytoplasm)
   Genes: HMPREF1051_RS10790

5. cysteine synthase (Thiosulfate), EC 2.5.1.47
   O-Acetyl-L-serine + Reduced thioredoxin + thiosulfate(2-) ⇌ Acetate + L-cysteine + proton + Sulfite + Oxidized thioredoxin  (cytoplasm)
   Genes: HMPREF1051_RS12390

6. O-Acetyl-L-homoserine succinate-lyase (adding cysteine), EC 2.5.1.48
   O-Acetyl-L-homoserine + L-cysteine → Acetate + L-cystathionine + proton  (cytoplasm)
   Genes: HMPREF1051_RS00115

7. O-succinylhomoserine lyase reversible, EC 4.2.99.9
   L-cysteine + O-Succinyl-L-homoserine ⇌ L-cystathionine + proton + Succinate  (cytoplasm)
   Genes: HMPREF1051_RS00115

8. L-methionine-S-oxide reductase, reversible, EC 1.8.4.13, 1.8.4.14
   L-Methionine Sulfoxide + Reduced thioredoxin ⇌ Water + L-methionine + Oxidized thioredoxin  (cytoplasm)
   Genes: HMPREF1051_RS04180

9. Methionine Adenosyltransferase, EC 2.5.1.6
   ATP + Water + L-methionine → S-Adenosyl-L-methionine + hydrogenphosphate + Diphosphate  (cytoplasm)
   Genes: HMPREF1051_RS01515

10. 5 methyltetrahydropteroyltriglutamate homocysteine S methyltransferase, EC 2.1.1.14
   5 Methyltetrahydropteroyltri L glutamate + L-homocysteine → L-methionine + Tetrahydropteroyltri L glutamate  (cytoplasm)
   Genes: HMPREF1051_RS03280

11. homoserine O-trans-acetylase, EC 2.3.1.31
   Acetyl-CoA + L-homoserine ⇌ O-Acetyl-L-homoserine + Coenzyme A  (cytoplasm)
   Genes: HMPREF1051_RS06420

12. O-acetylhomoserine (thiol)-lyase, EC 2.5.1.49
   O-Acetyl-L-homoserine + Hydrogen sulfide → Acetate + proton + L-homocysteine  (cytoplasm)
   Genes: HMPREF1051_RS10790

13. RE3009C
   Phosphoadenosine phosphosulfate + Reduced thioredoxin → 2 proton + adenosine 3,5-bismonophosphate(4-) + Sulfite + Oxidized thioredoxin  (cytoplasm)
   Genes: HMPREF1051_RS05195 and HMPREF1051_RS05195

14. Serine acetyltransferase (EC 2.3.1.30)
   Acetyl-CoA + L-serine → O-Acetyl-L-serine + Coenzyme A  (cytoplasm)
   Genes: HMPREF1051_RS10040

15. cysteine synthase, EC 2.5.1.47
   O-Acetyl-L-serine + Hydrogen sulfide → Acetate + L-cysteine + proton  (cytoplasm)
   Genes: HMPREF1051_RS12390

16. O-succinylhomoserine lyase (H2S), irreversible, EC 4.2.99.9
   Hydrogen sulfide + O-Succinyl-L-homoserine → proton + L-homocysteine + Succinate  (cytoplasm)
   Genes: HMPREF1051_RS10790

17. O-succinylhomoserine lyase (elimination)
   Water + O-Succinyl-L-homoserine → 2-Oxobutanoate + proton + Ammonium + Succinate  (cytoplasm)
   Genes: HMPREF1051_RS00115

18. L-Serine Ammonia-Lyase Ec:4.3.1.17
   L-serine → Ammonium + Pyruvate  (cytoplasm)
   Genes: HMPREF1051_RS10395 and HMPREF1051_RS10395

Genes: HMPREF1051_RS03280, HMPREF1051_RS10010, HMPREF1051_RS10790, HMPREF1051_RS12390, HMPREF1051_RS06420, HMPREF1051_RS01515, HMPREF1051_RS00115, HMPREF1051_RS04180, HMPREF1051_RS05195, HMPREF1051_RS07680, HMPREF1051_RS10040, HMPREF1051_RS10395